geraniol and geranial biosynthesis

Organism: Ricinus communis
Source: CastorbeanCyc enzyme list, placed on PMN pathways by enzyme name (computationally predicted pathway/genome database)

Identifier: PWY-5829
Synonyms: citral biosynthesis
Pathway class: Monoterpenoid Biosynthesis
Linked pathways: geraniol -> geranyl acetate biosynthesis; geranyl diphosphate -> geranyl diphosphate biosynthesis
Expected taxonomic range: Viridiplantae
Expected taxonomic range: Viridiplantae
References: PMID 17683737, 15184006, 15680986, 20438135, 12481088, 17187833, 17230350, 14657409, 15680985, 16150417, 17592476

Summary (from the reference record of this pathway):
Natural essential oils contain monoterpenes as one of their major constituents. The oil accumulates in glands found in leaves, petals and trichomes, and geraniol is an acyclic monoterpene alcohol that is found in the essential oils of Cymbopogon citratus lemon grass [PMID 17230350], Zingiber officinale ginger [PMID 11743782] and Ocimum basilicum basil [PMID 14657409]. It is also emitted from flowers of many plant species with an intense rose scent. In the camphor tree Cinnamomum tenuipile the leaves accumulate almost 86-98% geraniol in their essential oil [PMID 15680985]. geraniol decreases the acitivity of a key polyamine biosynthesis enzyme, ornithine decarboxylase which is enhanced during cancer growth. The antiproliferative properties of geraniol are based on its inhibitory effect on polyamine metabolism. The oxidation products of geraniol, geranial and neral are often found together,this mixture is also called citral which imparts the characteristic 'lemon' flavor to the oils. Citral is a valuable flavor and scent regent used extensively in food and perfume industry [PMID 16150417], geraniol is also the key precursor of nerol, citronellol and their esters. Many plant enzymes that participate in the biosynthetic pathways of oil compounds have been characterized. geraniol is synthesized from geranyl diphosphate and geraniol synthase (GES) enzyme catalyzing this conversion has been isolated from many species. The flavor and aroma of Solanum lycopersicum has been modified by metabolic engineering of the basil GES gene under the control of the tomato ripening specific polygalactouronase promoter and successfully increased the monoterpene content [PMID 17592476].

Steps:
1. geranyl diphosphate + H2O => geraniol + diphosphate (EC 4.2.3.-; RXN-8618)
   enzyme: geraniol synthase, encoded by 30225.T000038
2. NADP+ + geraniol => H+ + NADPH + geranial (EC 1.1.1.183; GERANIOL-DEHYDROGENASE-RXN)
   no enzyme is linked to this step in the database
3. geranial <=> neral (RXN-9193; spontaneous)

Genes (1): 30225.T000038
